MapMan bin: Amino acid metabolism > biosynthesis > serine family > non-photorespiratory serine > phosphoglycerate dehydrogenase
Species: Oryza sativa ssp. japonica
Database: MapMan bin assignment (PLAZA 5.0)
Identifier: 4.1.4.1.1
Parent bin: Amino acid metabolism > biosynthesis > serine family > non-photorespiratory serine

Genes assigned to this bin (3):
- LOC4337230 (D-3-phosphoglycerate dehydrogenase 3, chloroplastic)
- LOC4341713 (D-3-phosphoglycerate dehydrogenase 3, chloroplastic)
- LOC4345710 (D-3-phosphoglycerate dehydrogenase 1, chloroplastic)
